Platelet Aggregation (Plug Formation)

Organism: Dictyostelium discoideum
Source: Reactome R-DDI-76009

Inferred computationally, by protein orthology, from the curated human pathway; names of forms and residue numbers follow that pathway's proteins.

Parent pathway: Platelet activation, signaling and aggregation
Contains the pathways:
- Integrin signaling

Evidence (PubMed): 18174460, 17585075

Members (sub-pathways included) (26): gefA, gefAA, gefB, gefBB, gefC, gefD, gefE, gefF, gefG, gefH, gefI, gefJ, gefK, gefL, gefM, gefO, gefP, gefQ, gefR, gefS, gefV, gefW, gefY, rapA, rapB, rapC